Organism: Chitinophaga agri. Proteins placed by automatic annotation (unreviewed entries).

Sub-pathway: menaquinol from 1,4-dihydroxy-2-naphthoate
Step 2 of 2: demethylmenaquinone methyltransferase (EC 2.1.1.163). Genes: ubiE (GWR21_14705, A0A6B9ZEK5)
  a 2-demethylmenaquinol + S-adenosyl-L-methionine = a menaquinol + S-adenosyl-L-homocysteine + H(+) [RHEA:42640]

Not placed at a step:
Member: futalosine hydrolase (EC 3.2.2.26). Genes: mqnB (GWR21_14115, A0A6B9ZE91)
  futalosine + H2O = dehypoxanthine futalosine + hypoxanthine [RHEA:25904]
Member: aminodeoxyfutalosine synthase (EC 2.5.1.120). Genes: mqnE (GWR21_01295, A0A6B9Z8E6)
  3-[(1-carboxyvinyl)-oxy]benzoate + S-adenosyl-L-methionine + H2O = 6-amino-6-deoxyfutalosine + hydrogencarbonate + L-methionine + H(+) [RHEA:33075]
Member: 5,8-dihydroxy-2-naphthoate synthase (EC 4.1.99.29). Genes: mqnD (GWR21_14120, A0A6B9ZG13)
  cyclic dehypoxanthinylfutalosinate = 1,4-dihydroxy-6-naphthoate + dihydroxyacetone [RHEA:33087]
Member: chorismate dehydratase (EC 4.2.1.151). Genes: mqnA (GWR21_03565, A0A6B9ZB40)
  chorismate = 3-[(1-carboxyvinyl)-oxy]benzoate + H2O [RHEA:40051]

Pathway: menaquinone biosynthesis (quinol/quinone metabolism) in Chitinophaga agri.
